Pathway: Fatty acid degradation - Trichinella spiralis
KEGG pathway tsp00071
Organism: Trichinella spiralis (Eukaryotes > Animals > other Ecdysozoa > Nematodes)
Derived from the reference map by orthology, which does not show that the pathway is active here.
Class: Metabolism > Lipid metabolism

beta-Oxidation (module M00087, complete in this genome)
1. Palmitoyl-CoA => trans-Hexadec-2-enoyl-CoA. Palmitoyl-CoA + FAD <=> trans-Hexadec-2-enoyl-CoA + FADH2 (R01279, EC 1.3.8.7, 1.3.8.9). Catalysed by acyl-CoA dehydrogenase: Tsp_04159; very long chain acyl-CoA dehydrogenase: Tsp_10283.
2. trans-Hexadec-2-enoyl-CoA <=> (S)-3-Hydroxyhexadecanoyl-CoA. (S)-3-Hydroxyhexadecanoyl-CoA <=> trans-Hexadec-2-enoyl-CoA + H2O (R04738, EC 4.2.1.17). Catalysed by enoyl-CoA hydratase: Tsp_06325; enoyl-CoA hydratase / long-chain 3-hydroxyacyl-CoA dehydrogenase: Tsp_08084, Tsp_09991.
3. (S)-3-Hydroxyhexadecanoyl-CoA <=> 3-Oxopalmitoyl-CoA. (S)-3-Hydroxyhexadecanoyl-CoA + NAD+ <=> 3-Oxopalmitoyl-CoA + NADH + H+ (R04737, EC 1.1.1.211, 1.1.1.35). Catalysed by 3-hydroxyacyl-CoA dehydrogenase: Tsp_06158; enoyl-CoA hydratase / long-chain 3-hydroxyacyl-CoA dehydrogenase: Tsp_08084, Tsp_09991.
4. 3-Oxopalmitoyl-CoA <=> Tetradecanoyl-CoA + Acetyl-CoA. Tetradecanoyl-CoA + Acetyl-CoA <=> CoA + 3-Oxopalmitoyl-CoA (R03991, EC 2.3.1.16). Catalysed by acetyl-CoA acyltransferase: Tsp_08803.
5. Tetradecanoyl-CoA => trans-Tetradec-2-enoyl-CoA. Tetradecanoyl-CoA + FAD <=> trans-Tetradec-2-enoyl-CoA + FADH2 (R03990, EC 1.3.8.7, 1.3.8.9). Catalysed by acyl-CoA dehydrogenase: Tsp_04159; very long chain acyl-CoA dehydrogenase: Tsp_10283.
6. trans-Tetradec-2-enoyl-CoA <=> (S)-3-Hydroxytetradecanoyl-CoA. (S)-3-Hydroxytetradecanoyl-CoA <=> trans-Tetradec-2-enoyl-CoA + H2O (R04740, EC 4.2.1.17). Catalysed by enoyl-CoA hydratase: Tsp_06325; enoyl-CoA hydratase / long-chain 3-hydroxyacyl-CoA dehydrogenase: Tsp_08084, Tsp_09991.
7. (S)-3-Hydroxytetradecanoyl-CoA <=> 3-Oxotetradecanoyl-CoA. (S)-3-Hydroxytetradecanoyl-CoA + NAD+ <=> 3-Oxotetradecanoyl-CoA + NADH (R04739, EC 1.1.1.211, 1.1.1.35). Catalysed by 3-hydroxyacyl-CoA dehydrogenase: Tsp_06158; enoyl-CoA hydratase / long-chain 3-hydroxyacyl-CoA dehydrogenase: Tsp_08084, Tsp_09991.
8. 3-Oxotetradecanoyl-CoA <=> Lauroyl-CoA + Acetyl-CoA. Lauroyl-CoA + Acetyl-CoA <=> CoA + 3-Oxotetradecanoyl-CoA (R03858, EC 2.3.1.16). Catalysed by acetyl-CoA acyltransferase: Tsp_08803.
9. Lauroyl-CoA => 2-trans-Dodecenoyl-CoA. Lauroyl-CoA + FAD <=> 2-trans-Dodecenoyl-CoA + FADH2 (R03857, EC 1.3.8.7). Catalysed by acyl-CoA dehydrogenase: Tsp_04159.
10. 2-trans-Dodecenoyl-CoA <=> (S)-3-Hydroxydodecanoyl-CoA. (S)-3-Hydroxydodecanoyl-CoA <=> 2-trans-Dodecenoyl-CoA + H2O (R04170, EC 4.2.1.17). Catalysed by enoyl-CoA hydratase: Tsp_06325; enoyl-CoA hydratase / long-chain 3-hydroxyacyl-CoA dehydrogenase: Tsp_08084, Tsp_09991.
11. (S)-3-Hydroxydodecanoyl-CoA <=> 3-Oxododecanoyl-CoA. (S)-3-Hydroxydodecanoyl-CoA + NAD+ <=> 3-Oxododecanoyl-CoA + NADH + H+ (R04741, EC 1.1.1.211, 1.1.1.35). Catalysed by 3-hydroxyacyl-CoA dehydrogenase: Tsp_06158; enoyl-CoA hydratase / long-chain 3-hydroxyacyl-CoA dehydrogenase: Tsp_08084, Tsp_09991.
12. 3-Oxododecanoyl-CoA <=> Decanoyl-CoA + Acetyl-CoA. Decanoyl-CoA + Acetyl-CoA <=> CoA + 3-Oxododecanoyl-CoA (R04742, EC 2.3.1.16). Catalysed by acetyl-CoA acyltransferase: Tsp_08803.
13. Decanoyl-CoA => trans-Dec-2-enoyl-CoA. Decanoyl-CoA + FAD <=> trans-Dec-2-enoyl-CoA + FADH2 (R04754, EC 1.3.8.7). Catalysed by acyl-CoA dehydrogenase: Tsp_04159.
14. trans-Dec-2-enoyl-CoA <=> (S)-Hydroxydecanoyl-CoA. (S)-Hydroxydecanoyl-CoA <=> trans-Dec-2-enoyl-CoA + H2O (R04744, EC 4.2.1.17). Catalysed by enoyl-CoA hydratase: Tsp_06325; enoyl-CoA hydratase / long-chain 3-hydroxyacyl-CoA dehydrogenase: Tsp_08084, Tsp_09991.
15. (S)-Hydroxydecanoyl-CoA <=> 3-Oxodecanoyl-CoA. (S)-Hydroxydecanoyl-CoA + NAD+ <=> 3-Oxodecanoyl-CoA + NADH + H+ (R04743, EC 1.1.1.211, 1.1.1.35). Catalysed by 3-hydroxyacyl-CoA dehydrogenase: Tsp_06158; enoyl-CoA hydratase / long-chain 3-hydroxyacyl-CoA dehydrogenase: Tsp_08084, Tsp_09991.
16. 3-Oxodecanoyl-CoA <=> Octanoyl-CoA + Acetyl-CoA. Octanoyl-CoA + Acetyl-CoA <=> CoA + 3-Oxodecanoyl-CoA (R03778, EC 2.3.1.16). Catalysed by acetyl-CoA acyltransferase: Tsp_08803.
17. Octanoyl-CoA => trans-Oct-2-enoyl-CoA. Octanoyl-CoA + FAD <=> trans-Oct-2-enoyl-CoA + FADH2 (R03777, EC 1.3.8.7). Catalysed by acyl-CoA dehydrogenase: Tsp_04159.
18. trans-Oct-2-enoyl-CoA <=> (S)-3-Hydroxyoctanoyl-CoA. (S)-3-Hydroxyoctanoyl-CoA <=> trans-Oct-2-enoyl-CoA + H2O (R04746, EC 4.2.1.17). Catalysed by enoyl-CoA hydratase: Tsp_06325; enoyl-CoA hydratase / long-chain 3-hydroxyacyl-CoA dehydrogenase: Tsp_08084, Tsp_09991.
19. (S)-3-Hydroxyoctanoyl-CoA <=> 3-Oxooctanoyl-CoA. (S)-3-Hydroxyoctanoyl-CoA + NAD+ <=> 3-Oxooctanoyl-CoA + NADH + H+ (R04745, EC 1.1.1.211, 1.1.1.35). Catalysed by 3-hydroxyacyl-CoA dehydrogenase: Tsp_06158; enoyl-CoA hydratase / long-chain 3-hydroxyacyl-CoA dehydrogenase: Tsp_08084, Tsp_09991.
20. 3-Oxooctanoyl-CoA <=> Hexanoyl-CoA + Acetyl-CoA. Hexanoyl-CoA + Acetyl-CoA <=> CoA + 3-Oxooctanoyl-CoA (R04747, EC 2.3.1.16). Catalysed by acetyl-CoA acyltransferase: Tsp_08803.
21. Hexanoyl-CoA => trans-Hex-2-enoyl-CoA. Hexanoyl-CoA + FAD <=> trans-Hex-2-enoyl-CoA + FADH2 (R04751, EC 1.3.8.5, 1.3.8.7). Catalysed by acyl-CoA dehydrogenase: Tsp_04159; short-chain 2-methylacyl-CoA dehydrogenase: Tsp_04649.
22. trans-Hex-2-enoyl-CoA <=> (S)-Hydroxyhexanoyl-CoA. (S)-Hydroxyhexanoyl-CoA <=> trans-Hex-2-enoyl-CoA + H2O (R04749, EC 4.2.1.17). Catalysed by enoyl-CoA hydratase: Tsp_06325; enoyl-CoA hydratase / long-chain 3-hydroxyacyl-CoA dehydrogenase: Tsp_08084, Tsp_09991.
23. (S)-Hydroxyhexanoyl-CoA <=> 3-Oxohexanoyl-CoA. (S)-Hydroxyhexanoyl-CoA + NAD+ <=> 3-Oxohexanoyl-CoA + NADH + H+ (R04748, EC 1.1.1.211, 1.1.1.35). Catalysed by 3-hydroxyacyl-CoA dehydrogenase: Tsp_06158; enoyl-CoA hydratase / long-chain 3-hydroxyacyl-CoA dehydrogenase: Tsp_08084, Tsp_09991.
24. 3-Oxohexanoyl-CoA <=> Butanoyl-CoA + Acetyl-CoA. Acetyl-CoA + Butanoyl-CoA <=> CoA + 3-Oxohexanoyl-CoA (R01177, EC 2.3.1.16, 2.3.1.9). Catalysed by acetyl-CoA C-acetyltransferase: Tsp_06165, Tsp_14531; acetyl-CoA acyltransferase: Tsp_08803.
25. Butanoyl-CoA => Crotonoyl-CoA. Butanoyl-CoA + FAD <=> FADH2 + Crotonoyl-CoA (R01175, EC 1.3.8.7). Catalysed by acyl-CoA dehydrogenase: Tsp_04159; short-chain 2-methylacyl-CoA dehydrogenase: Tsp_04649.
26. Crotonoyl-CoA <=> (S)-3-Hydroxybutanoyl-CoA. (S)-3-Hydroxybutanoyl-CoA <=> Crotonoyl-CoA + H2O (R03026, EC 4.2.1.17). Catalysed by enoyl-CoA hydratase: Tsp_06325; enoyl-CoA hydratase / long-chain 3-hydroxyacyl-CoA dehydrogenase: Tsp_08084, Tsp_09991.
27. (S)-3-Hydroxybutanoyl-CoA <=> Acetoacetyl-CoA. (S)-3-Hydroxybutanoyl-CoA + NAD+ <=> Acetoacetyl-CoA + NADH + H+ (R01975, EC 1.1.1.35). Catalysed by 3-hydroxyacyl-CoA dehydrogenase: Tsp_06158.
28. Acetoacetyl-CoA <=> Acetyl-CoA. 2 Acetyl-CoA <=> CoA + Acetoacetyl-CoA (R00238, EC 2.3.1.16, 2.3.1.9). Catalysed by acetyl-CoA C-acetyltransferase: Tsp_06165, Tsp_14531; acetyl-CoA acyltransferase: Tsp_08803.

Further reactions
Hexadecanoic acid <=> Palmitoyl-CoA. ATP + Hexadecanoic acid + CoA <=> AMP + Palmitoyl-CoA + Diphosphate (R01280, EC 6.2.1.3). Catalysed by long-chain-fatty-acid---CoA ligase: Tsp_00453, Tsp_03822, Tsp_06708.
L-Palmitoylcarnitine => Palmitoyl-CoA. Palmitoyl-CoA + L-Carnitine <=> CoA + L-Palmitoylcarnitine (R01923, EC 2.3.1.21). Catalysed by carnitine O-palmitoyltransferase 1, liver isoform: Tsp_10227; carnitine O-palmitoyltransferase 2: Tsp_06820.
cis,cis-3,6-Dodecadienoyl-CoA <=> trans,cis-Lauro-2,6-dienoyl-CoA (R04756, EC 5.3.3.8). Catalysed by Delta3-Delta2-enoyl-CoA isomerase: Tsp_14591.
Primary alcohol <=> Aldehyde. Primary alcohol + NAD+ <=> Aldehyde + NADH + H+ (R00623, EC 1.1.1.1). Catalysed by S-(hydroxymethyl)glutathione dehydrogenase / alcohol dehydrogenase: Tsp_06800, Tsp_06801.
Aldehyde <=> Fatty acid. Aldehyde + NAD+ + H2O <=> Fatty acid + NADH + H+ (R00631, EC 1.2.1.3). Catalysed by aldehyde dehydrogenase (NAD+): Tsp_06756, Tsp_07748.

Compounds on the reference map, across all species
CoA; Acetyl-CoA; Aldehyde; Butanoyl-CoA; Palmitoyl-CoA; Fatty acid; Primary alcohol; Acyl-carrier protein; Hexadecanoic acid; Acetoacetyl-CoA; Reduced rubredoxin; Oxidized rubredoxin; Glutarate; Hexadecanal; Glutaryl-CoA; Long-chain fatty acid; 1-Hexadecanol; Crotonoyl-CoA; (S)-3-Hydroxybutanoyl-CoA; Alkane; Lauroyl-CoA; Octanoyl-CoA; Tetradecanoyl-CoA; L-Palmitoylcarnitine; 2-trans-Dodecenoyl-CoA; omega-Hydroxy fatty acid; (R)-3-Hydroxybutanoyl-CoA; alpha-Hydroxy fatty acid; (S)-3-Hydroxyhexadecanoyl-CoA; 3-Oxopalmitoyl-CoA; (S)-3-Hydroxytetradecanoyl-CoA; 3-Oxotetradecanoyl-CoA; (S)-3-Hydroxydodecanoyl-CoA; 3-Oxododecanoyl-CoA; (S)-Hydroxydecanoyl-CoA; 3-Oxodecanoyl-CoA; (S)-3-Hydroxyoctanoyl-CoA; 3-Oxooctanoyl-CoA; (S)-Hydroxyhexanoyl-CoA; 3-Oxohexanoyl-CoA; Hexanoyl-CoA; trans-Hex-2-enoyl-CoA; trans-Hexadec-2-enoyl-CoA; trans-Tetradec-2-enoyl-CoA; Decanoyl-CoA; trans-Dec-2-enoyl-CoA; trans-Oct-2-enoyl-CoA; trans,cis-Lauro-2,6-dienoyl-CoA; cis,cis-3,6-Dodecadienoyl-CoA; Long-chain acyl-[acyl-carrier protein]

Modules complete in this genome
beta-Oxidation, acyl-CoA synthesis (M00086)
beta-Oxidation (M00087)

Related pathways
Citrate cycle (TCA cycle); Fatty acid biosynthesis; Fatty acid elongation; Glycerolipid metabolism; Glyoxylate and dicarboxylate metabolism; Butanoate metabolism
